L-leucine biosynthesis in Providencia sneebia DSM 19967

Class: Amino-acid biosynthesis. Proteins placed by automatic annotation (unreviewed entries).

Sub-pathway: L-leucine from 3-methyl-2-oxobutanoate
Step 1 of 4: 2-isopropylmalate synthase (EC 2.3.3.13). Genes: leuA (OO7_13264, K8WIB0)
  3-methyl-2-oxobutanoate + acetyl-CoA + H2O = (2S)-2-isopropylmalate + CoA + H(+) [RHEA:21524]
Step 2 of 4: 3-isopropylmalate dehydratase (EC 4.2.1.33). Genes: leuD (OO7_13279, K8W5T1), leuC (OO7_13274, K8WER1)
  (2R,3S)-3-isopropylmalate = (2S)-2-isopropylmalate [RHEA:32287]
Step 3 of 4: 3-isopropylmalate dehydrogenase (EC 1.1.1.85). Genes: leuB (OO7_13269, K8W7Y1)
  (2R,3S)-3-isopropylmalate + NAD(+) = 4-methyl-2-oxopentanoate + CO2 + NADH [RHEA:32271]
Step 4 of 4: branched-chain-amino-acid transaminase (EC 2.6.1.42). Genes: ilvE (OO7_00895, K8WW53)
  L-leucine + 2-oxoglutarate = 4-methyl-2-oxopentanoate + L-glutamate [RHEA:18321]
  L-valine + 2-oxoglutarate = 3-methyl-2-oxobutanoate + L-glutamate [RHEA:24813]
  L-isoleucine + 2-oxoglutarate = (S)-3-methyl-2-oxopentanoate + L-glutamate [RHEA:24801]
